Protein glycosylation in Holdemanella porci

Class: Protein modification. Proteins placed by automatic annotation (unreviewed entries).

Member. Genes: gtfA (FYJ55_07205, A0A6N7V3E7)
  L-seryl-[protein] + UDP-N-acetyl-alpha-D-glucosamine = 3-O-[N-acetyl-alpha-D-glucosaminyl]-L-seryl-[protein] + UDP + H(+) [RHEA:59872]
Other members. Genes: gtfB (FYJ55_07200, A0A6N7VHU3)
